Phosphatidylethanolamine biosynthesis in Leptospira noumeaensis

Class: Phospholipid metabolism. Proteins placed by automatic annotation (unreviewed entries).

Sub-pathway: phosphatidylethanolamine from CDP-diacylglycerol
Step 2 of 2: phosphatidylserine decarboxylase (EC 4.1.1.65). Genes: psd (EHQ24_15340, A0A4R9I1T8)
  a 1,2-diacyl-sn-glycero-3-phospho-L-serine + H(+) = a 1,2-diacyl-sn-glycero-3-phosphoethanolamine + CO2 [RHEA:20828]
